Organism: Kribbella italica. Proteins placed by automatic annotation (unreviewed entries).

Sub-pathway: L-leucine from 3-methyl-2-oxobutanoate
Step 1 of 4: 2-isopropylmalate synthase (EC 2.3.3.13). Genes: leuA (HDA39_000468, A0A7W9J166)
  3-methyl-2-oxobutanoate + acetyl-CoA + H2O = (2S)-2-isopropylmalate + CoA + H(+) [RHEA:21524]
Step 2 of 4: 3-isopropylmalate dehydratase (EC 4.2.1.33). Genes: leuD (HDA39_003327, A0A7W9J841), leuC (HDA39_003328, A0A7W9MUC8)
  (2R,3S)-3-isopropylmalate = (2S)-2-isopropylmalate [RHEA:32287]
Step 3 of 4: 3-isopropylmalate dehydrogenase (EC 1.1.1.85). Genes: leuB (HDA39_003356, A0A7W9J7Q3)
  (2R,3S)-3-isopropylmalate + NAD(+) = 4-methyl-2-oxopentanoate + CO2 + NADH [RHEA:32271]
Step 4 of 4: branched-chain-amino-acid transaminase (EC 2.6.1.42). Genes: HDA39_003874 (A0A7W9J847)
  L-valine + 2-oxoglutarate = 3-methyl-2-oxobutanoate + L-glutamate [RHEA:24813]
  L-leucine + 2-oxoglutarate = 4-methyl-2-oxopentanoate + L-glutamate [RHEA:18321]
  L-isoleucine + 2-oxoglutarate = (S)-3-methyl-2-oxopentanoate + L-glutamate [RHEA:24801]
Step 4 of 4: branched-chain-amino-acid transaminase (EC 2.6.1.42). Genes: HDA39_003355 (A0A7W9J6Q8)
  L-valine + 2-oxoglutarate = 3-methyl-2-oxobutanoate + L-glutamate [RHEA:24813]
  L-isoleucine + 2-oxoglutarate = (S)-3-methyl-2-oxopentanoate + L-glutamate [RHEA:24801]
  L-leucine + 2-oxoglutarate = 4-methyl-2-oxopentanoate + L-glutamate [RHEA:18321]

Pathway: L-leucine biosynthesis (amino-acid biosynthesis) in Kribbella italica.
